Benzoate degradation in Pseudomonas otitidis LNU E 001
Subsystem of AGORA2 Pseudomonas otitidis LNU E 001, a genome-scale metabolic model of Pseudomonas otitidis LNU E 001, version 2.01. It holds 10 reactions and 15 genes.
Reactions are grouped by the subsystem they have in other AGORA2 strains.

1. 2-Oxo-2,5-dihydrofuran-5-acetate delta3-delat2-isomerase, EC 5.3.3.4
   Muconolactone ⇌ 5-Oxo-4,5-dihydrofuran-2-acetate  (cytoplasm)
   Genes: CR65_RS0104715
   MetaNetX MNXR3657

2. 3-oxoadipate enol-lactone hydrolase, EC 3.1.1.24
   5-Oxo-4,5-dihydrofuran-2-acetate + H2O → 3-Oxoadipate + H+  (cytoplasm)
   Genes: CR65_RS0115620 or CR65_RS0105820
   MetaNetX MNXR4008

3. protocatechuate 3,4-dioxygenase, EC 1.13.11.3
   Protocatechuate + O2 → 3-Carboxy-cis,cis-muconate + 2 H+  (cytoplasm)
   Genes: CR65_RS0106220 or CR65_RS0106225
   MetaNetX MNXR4119

4. 2-Carboxy-2,5-dihydro-5-oxofuran-2-acetate lyase (decyclizing), EC 5.5.1.2
   2-Carboxy-2,5-dihydro-5-oxofuran-2-acetate ⇌ 3-Carboxy-cis,cis-muconate + H+  (cytoplasm)
   Genes: CR65_RS0105825 or CR65_RS0109895
   MetaNetX MNXR3655

5. benzoate 1,2-dioxygenase, EC 1.14.12.10
   benzoate + H+ + NADH + O2 → cis-1,2-dihydroxycyclohexa-3,5-diene-1-carboxylate + NAD+  (cytoplasm)
   Genes: CR65_RS0104740 or CR65_RS0104760 or CR65_RS0104765 or CR65_RS0104735
   MetaNetX MNXR986

6. 1,2-dihydrodihydroxybenzoate dehydrogenase, EC 1.3.1.25
   cis-1,2-dihydroxycyclohexa-3,5-diene-1-carboxylate + NAD+ → Catechol + CO2 + H+ + NADH  (cytoplasm)
   Genes: CR65_RS0104750
   MetaNetX MNXR989

7. catechol 1,2-dioxygenase, EC 1.13.11.1
   Catechol + O2 → cis,cis-Muconate + H+  (cytoplasm)
   Genes: CR65_RS0104710
   MetaNetX MNXR1048

8. muconate cycloisomerase, EC 5.5.1.1
   cis,cis-Muconate + H+ ⇌ mucolactone  (cytoplasm)
   Genes: CR65_RS0104720
   MetaNetX MNXR3656

9. Benzoate 1,2-dioxygenase, NADP, EC 1.14.12.10
   benzoate + H+ + NADPH + O2 → cis-1,2-dihydroxycyclohexa-3,5-diene-1-carboxylate + NADP+  (cytoplasm)
   Genes: CR65_RS0104740 or CR65_RS0104760 or CR65_RS0104735 or CR65_RS0104765
   MetaNetX MNXR16233

10. 4-carboxymuconolactone decarboxylase, EC 4.1.1.44
   2-Carboxy-2,5-dihydro-5-oxofuran-2-acetate + H+ → 5-Oxo-4,5-dihydrofuran-2-acetate + CO2  (cytoplasm)
   Genes: CR65_RS0105815
   MetaNetX MNXR228